Pathway: Ribosome - Pyrenophora tritici-repentis
KEGG pathway ptrr03010
Organism: Pyrenophora tritici-repentis (Eukaryotes > Fungi > Ascomycetes > Dothideomycetes)
Derived from the reference map by orthology, which does not show that the pathway is active here.
Class: Genetic Information Processing > Translation

Genes
PtrM4_132960 (6349310): (RefSeq) mitochondrial 54S ribosomal protein uL1m [K02863]
PtrM4_011070 (6338881): (RefSeq) 60S ribosomal protein uL1 [K02865]
PtrM4_023910 (6339623): (RefSeq) 60S ribosomal protein uL16 [K02866]
PtrM4_029590 (6349886): (RefSeq) RplK, Ribosomal protein L11 [K02867]
PtrM4_032300 (6347055): (RefSeq) 60S ribosomal protein uL5 [K02868]
PtrM4_047300 (6344521): (RefSeq) 60S ribosomal protein uL11 [K02870]
PtrM4_150900 (6346460): (RefSeq) mitochondrial 54S ribosomal protein uL13m [K02871]
PtrM4_005600 (6339761): (RefSeq) 60S ribosomal protein uL13 [K02872]
PtrM4_147150 (6346795): (RefSeq) 60S ribosomal protein eL13 [K02873]
PtrM4_107570 (6343950): (RefSeq) 60S ribosomal protein eL14 [K02875]
PtrM4_086560 (6348080): (RefSeq) RplO, Ribosomal protein L15 [K02876]
PtrM4_061920 (6340850): (RefSeq) RPL15A, Ribosomal protein L15E [K02877]
PtrM4_091460 (6342350): (RefSeq) mitochondrial 54S ribosomal protein bL17m [K02879]
PtrM4_078450 (6348751): (RefSeq) 60S ribosomal protein uL22 [K02880]
PtrM4_117680 (6343054): (RefSeq) 60S ribosomal protein eL20 [K02882]
PtrM4_001320 (6349753): (RefSeq) RPL18A, Ribosomal protein L18E [K02883]
PtrM4_127980 (6347847): (RefSeq) mitochondrial 54S ribosomal protein bL19m [K02884]
PtrM4_028510 (90954410): (RefSeq) hypothetical protein [K02885]
PtrM4_011520 (6338235): (RefSeq) mitochondrial 54S ribosomal protein uL2m [K02886]
PtrM4_141200 (6345845): (RefSeq) hypothetical protein [K02888]
PtrM4_042770 (6345384): (RefSeq) 60S ribosomal protein eL21 [K02889]
PtrM4_101390 (6344390): (RefSeq) 60S ribosomal protein eL22 [K02891]
PtrM4_007540 (6338478): (RefSeq) mitochondrial 54S ribosomal protein uL23m [K02892]
PtrM4_013620 (6338588): (RefSeq) 60S ribosomal protein uL23 [K02893]
PtrM4_082500 (6348415): (RefSeq) 60S ribosomal protein uL14 [K02894]
PtrM4_090960 (6342394): large subunit ribosomal protein L24 [K02895]
PtrM4_004210 (6340255): (RefSeq) ribosome biogenesis protein RLP24 [K02896]
PtrM4_106090 (6344063): (RefSeq) 60S ribosomal protein eL24 [K02896]
PtrM4_008520 (6340120): (RefSeq) 60S ribosomal protein uL24 [K02898]
PtrM4_131630 (6349192): (RefSeq) mitochondrial 54S ribosomal protein bL27m [K02899]
PtrM4_028650 (6339931): (RefSeq) 60S ribosomal protein uL15 [K02900]
PtrM4_024150 (6338637): (RefSeq) 60S ribosomal protein eL27 [K02901]
PtrM4_101850 (6344345): (RefSeq) mitochondrial 54S ribosomal bL28m domain-containing protein [K02902]
PtrM4_013490 (6340078): (RefSeq) 60S ribosomal protein L28 [K02903]
PtrM4_048560 (6344642): (RefSeq) 60S ribosomal protein L29 [K02905]
PtrM4_093950 (6342146): (RefSeq) mitochondrial 54S ribosomal protein uL3m [K02906]
PtrM4_102200 (6344308): (RefSeq) mitochondrial 54S ribosomal protein uL30m [K02907]
PtrM4_023900 (6339622): (RefSeq) 60S ribosomal protein eL30 [K02908]
PtrM4_090340 (6342458): (RefSeq) 60S ribosomal protein eL31 [K02910]
PtrM4_090250 (6342468): (RefSeq) mitochondrial 54S ribosomal protein bL32m [K02911]
PtrM4_101960 (6344334): (RefSeq) 60S ribosomal protein eL32 [K02912]
PtrM4_051680 (90955013): (RefSeq) RpmG, Ribosomal protein L33 [K02913]
PtrM4_076510 (6348620): (RefSeq) 60S ribosomal protein eL34 [K02915]
PtrM4_013860 (6338673): (RefSeq) 60S ribosomal protein eL33 [K02917]
PtrM4_060590 (6340733): (RefSeq) 60S ribosomal protein eL33 [K02917]
PtrM4_007780 (6338760): (RefSeq) RpmC, Ribosomal protein L29 [K02918]
PtrM4_032160 (6347043): (RefSeq) 60S ribosomal protein eL36 [K02920]
PtrM4_110720 (6343649): (RefSeq) 60S ribosomal protein eL43 [K02921]
PtrM4_039530 (6345681): (RefSeq) 60S ribosomal protein eL37 [K02922]
PtrM4_064310 (6341065): (RefSeq) 60S ribosomal eL38 domain-containing protein [K02923]
PtrM4_014840 (6339957): (RefSeq) 60S ribosomal protein eL39 [K02924]
PtrM4_135100 (6346390): (RefSeq) 60S ribosomal protein uL3 [K02925]
PtrM4_086640 (6348071): (RefSeq) mitochondrial 54S ribosomal uL4m domain-containing protein [K02926]
PtrM4_121110 (6343326): (RefSeq) ubiquitin-60S ribosomal protein L40 fusion protein [K02927]
PtrM4_004950 (6340455): (RefSeq) 60S ribosomal protein uL4 [K02930]
PtrM4_016570 (6339091): (RefSeq) mitochondrial 54S ribosomal protein uL5m [K02931]
PtrM4_085640 (6348165): (RefSeq) 60S ribosomal protein uL18 [K02932]
PtrM4_020590 (6339607): (RefSeq) mitochondrial 54S ribosomal protein uL6m [K02933]
PtrM4_020370 (6338859): (RefSeq) 60S ribosomal protein eL6 [K02934]
PtrM4_033570 (6347169): (RefSeq) 60S ribosomal protein eL6 [K02934]
PtrM4_130150 (6348012): (RefSeq) mitochondrial 54S ribosomal protein bL12m [K02935]
PtrM4_062130 (6340868): (RefSeq) 60S ribosomal protein eL8 [K02936]
PtrM4_059150 (6340620): (RefSeq) RpmD, Ribosomal protein L30-L7E [K02937]
PtrM4_150600 (6346487): (RefSeq) 60S ribosomal protein uL30 [K02937]
PtrM4_075360 (6348506): (RefSeq) 60S ribosomal uL2 domain-containing protein [K02938]
PtrM4_034080 (6347221): (RefSeq) RplF, Ribosomal protein L6P-L9E [K02940]
PtrM4_140530 (6345904): (RefSeq) 60S ribosomal protein uL10 [K02941]
PtrM4_090790 (6342409): (RefSeq) ribosomal protein P1 [K02942]
PtrM4_138140 (6346112): (RefSeq) ribosomal protein P2 [K02943]
PtrM4_016920 (6339308): (RefSeq) RpsJ, Ribosomal protein S10 [K02946]
PtrM4_111140 (6343611): (RefSeq) 40S ribosomal protein eS10 [K02947]
PtrM4_008560 (6339128): (RefSeq) mitochondrial 37S ribosomal protein uS11m [K02948]
PtrM4_072030 (6349517): (RefSeq) 40S ribosomal protein uS17 [K02949]
PtrM4_035070 (6347314): (RefSeq) mitochondrial 37S ribosomal protein uS12m [K02950]
PtrM4_003400 (6340507): (RefSeq) 40S ribosomal protein eS12 [K02951]
PtrM4_065340 (6341168): (RefSeq) mitochondrial 37S ribosomal protein uS13m [K02952]
PtrM4_137920 (6346132): (RefSeq) 40S ribosomal protein uS15 [K02953]
PtrM4_044420 (6345229): (RefSeq) mitochondrial 37S ribosomal protein uS14m [K02954]
PtrM4_150350 (6346512): (RefSeq) RpsK, Ribosomal protein S11 [K02955]
PtrM4_079070 (6348810): (RefSeq) 40S ribosomal protein uS8 [K02957]
PtrM4_138150 (6346111): (RefSeq) 40S ribosomal protein uS19 [K02958]
PtrM4_027670 (6338299): (RefSeq) mitochondrial 37S ribosomal protein bS16m [K02959]
PtrM4_148860 (6346634): (RefSeq) 40S ribosomal protein uS9 [K02960]
PtrM4_030560 (6349988): (RefSeq) TT-ORF1 multi-domain protein [K02961]
PtrM4_066220 (6341253): (RefSeq) 40S ribosomal protein eS17 [K02962]
PtrM4_029800 (6349910): (RefSeq) mitochondrial 37S ribosomal protein bS18m [K02963]
PtrM4_078580 (6348763): (RefSeq) 40S ribosomal protein uS13 [K02964]
PtrM4_009110 (6339239): (RefSeq) mitochondrial 37S ribosomal protein uS19m [K02965]
PtrM4_118040 (6343084): (RefSeq) RPS19A, Ribosomal protein S19E (S16A) [K02966]
PtrM4_081510 (6349029): (RefSeq) hypothetical protein [K02966]
PtrM4_068550 (6341460): (RefSeq) mitochondrial 37S ribosomal protein uS2m [K02967]
PtrM4_048970 (6344677): (RefSeq) 40S ribosomal protein uS10 [K02969]
PtrM4_080460 (6348929): (RefSeq) 40S ribosomal protein eS21 [K02971]
PtrM4_090940 (6342396): (RefSeq) 40S ribosomal protein uS12 [K02973]
PtrM4_130590 (6349104): (RefSeq) 40S ribosomal protein eS24 [K02974]
PtrM4_078850 (6348789): (RefSeq) 40S ribosomal protein eS25 [K02975]
PtrM4_070110 (6341615): (RefSeq) 40S ribosomal protein eS26 [K02976]
PtrM4_001910 (6349804): (RefSeq) ubiquitin-40S ribosomal protein S31 fusion protein [K02977]
PtrM4_042800 (6345381): (RefSeq) 40S ribosomal protein eS27 [K02978]
PtrM4_150800 (6346468): (RefSeq) 40S ribosomal protein eS28 [K02979]
PtrM4_097930 (6341770): (RefSeq) 40S ribosomal protein uS14 [K02980]
PtrM4_104500 (90956602): (RefSeq) RpsN, Ribosomal protein S14 [K02980]
PtrM4_041550 (6345500): (RefSeq) RpsE, Ribosomal protein S5 [K02981]
PtrM4_108730 (6343837): (RefSeq) Ribosomal protein S30 [K02983]
PtrM4_013750 (6339471): (RefSeq) 40S ribosomal protein eS1 [K02984]
PtrM4_003150 (6339285): (RefSeq) 40S ribosomal protein uS3 [K02985]
PtrM4_119130 (6343171): (RefSeq) mitochondrial 37S ribosomal protein uS4m [K02986]
PtrM4_043680 (6345299): (RefSeq) 40S ribosomal protein eS4 [K02987]
PtrM4_009060 (6340010): (RefSeq) mitochondrial 37S ribosomal protein uS5m [K02988]
PtrM4_080070 (6348893): (RefSeq) RpsG, Ribosomal protein S7 [K02989]
PtrM4_103610 (6344196): (RefSeq) mitochondrial 37S ribosomal protein bS6m [K02990]
PtrM4_108810 (6343830): (RefSeq) RPS6A, Ribosomal protein S6E (S10) [K02991]
PtrM4_018410 (6339019): (RefSeq) mitochondrial 37S ribosomal protein uS7m [K02992]
PtrM4_097720 (6341787): (RefSeq) 40S ribosomal protein S7 [K02993]
PtrM4_044320 (6345238): (RefSeq) mitochondrial 37S ribosomal uS8m domain-containing protein [K02994]
PtrM4_100780 (6344453): (RefSeq) RPS8A, Ribosomal protein S8E [K02995]
PtrM4_077340 (6348696): (RefSeq) mitochondrial 37S ribosomal protein uS9m [K02996]
PtrM4_042780 (6345383): (RefSeq) 40S ribosomal protein uS4 [K02997]
PtrM4_058360 (6340598): (RefSeq) 40S ribosomal protein uS2 [K02998]
PtrM4_021680 (6339551): guanine nucleotide-binding protein subunit beta-2-like 1 protein [K14753]
PtrM4_068960 (6341497): (RefSeq) RF-1 domain containing protein [K15033; EC 3.1.1.29]
PtrM4_094910 (6342059): (RefSeq) mitochondrial 37S ribosomal protein mS23 [K17402]
PtrM4_031480 (6346979): (RefSeq) putative mitochondrial ribosomal protein [K17408]
PtrM4_016050 (6339267): (RefSeq) mitochondrial 37S ribosomal protein mS33 [K17411]
PtrM4_058930 (6340582): (RefSeq) mitochondrial 37S ribosomal protein mS35 [K17413]
PtrM4_089140 (6342569): (RefSeq) DUF2638 domain containing protein [K17417]
PtrM4_146300 (6346881): (RefSeq) mitochondrial 54S ribosomal protein mL40 [K17421]
PtrM4_020940 (6338330): (RefSeq) MRP-L27 domain-containing protein [K17422]
PtrM4_106790 (6344008): (RefSeq) mitochondrial 54S ribosomal protein mL43 [K17424]
PtrM4_130890 (6349133): (RefSeq) mitochondrial 54S ribosomal protein mL46 [K17427]
PtrM4_072290 (6349491): (RefSeq) mitochondrial 54S ribosomal protein uL29m [K17428]
PtrM4_068920 (6341493): (RefSeq) Img2 domain containing protein [K17430]
PtrM4_136600 (6346256): (RefSeq) mitochondrial 54S ribosomal protein mL53 [K17434]
PtrM4_133090 (6349322): (RefSeq) mitochondrial 54S ribosomal protein mL57 [K17437]
PtrM4_031700 (6347001): (RefSeq) mitochondrial 54S ribosomal protein mL59 [K17438]
PtrM4_086630 (6348072): (RefSeq) mitochondrial 54S ribosomal protein mL38 [K17439]
PtrM4_102220 (6344306): (RefSeq) mitochondrial 54S ribosomal protein mL61 [K17440]
PtrM4_020210 (6339769): (RefSeq) mitochondrial 37S ribosomal protein mS37 [K27290]
